Protein export - Pseudozyma flocculosa
KEGG pathway pfp03060
Organism: Pseudozyma flocculosa (Eukaryotes > Fungi > Basidiomycetes > Ustilaginomycetes)
Projected from a reference pathway through KEGG orthologs, so not all of it need apply to this organism.
Class: Genetic Information Processing > Folding, sorting and degradation

The protein export is the active transport of proteins from the cytoplasm to the exterior of the cell, or to the periplasmic compartment in Gram-negative bacteria. The sec dependent pathway is the general protein export system that transports newly synthesized proteins into or across the cell membrane. The translocation channel is formed from a conserved trimeric membrane protein complex, called the Sec61/SecY complex. The twin-arginine translocation (Tat) pathway is another protein transport system that transports folded proteins in bacteria, archaea, and chloroplasts. Many Tat systems comprise three functionally different membrane proteins, TatA, TatB, and TatC, but TatA and TatE seem to have overlapping functions, with TatA having by far the more important role.

Genes:
  PFL1_01747: hypothetical protein [K03217]
  PFL1_03879: hypothetical protein [K03106; EC 3.6.5.4]
  PFL1_03239: hypothetical protein [K10956]
  PFL1_00626: hypothetical protein [K09481]
  PFL1_03424: hypothetical protein [K07342]
  PFL1_05940: hypothetical protein [K12275]
  PFL1_06774: hypothetical protein [K09540]
  PFL1_06841: hypothetical protein [K09490; EC 5.6.1.10]
  PFL1_01818: hypothetical protein [K03109]
  PFL1_02926: hypothetical protein [K03104]
  PFL1_02389: hypothetical protein [K03107]
  PFL1_00975: hypothetical protein [K03105]
  PFL1_04257: hypothetical protein [K13431]
  PFL1_04749: hypothetical protein [K12272]
  PFL1_06448: hypothetical protein [K01551; EC 7.3.2.7, 7.3.-.-]
  PFL1_05863: hypothetical protein [K23387]
  PFL1_05359: hypothetical protein [K16365]
  PFL1_03374: hypothetical protein [K22384]
  PFL1_05200: hypothetical protein [K22386]
  PFL1_04519: hypothetical protein [K27164]
  PFL1_02336: hypothetical protein [K27165]
  PFL1_02414: hypothetical protein [K12946; EC 3.4.-.-]
  PFL1_03121: hypothetical protein [K12948; EC 3.4.-.-]
  PFL1_06176: hypothetical protein [K13280; EC 3.4.21.89]
